A KEGG organism pathway
Organism: Brenneria goodwinii (Prokaryotes > Bacteria > Enterobacteria > Brenneria)
Genes are placed on KEGG's reference pathway by orthology. The organism may not use every step.
Only part of this genome's gene assignments is listed here.

[Interactions and regulation (reference wiring, genes placed by orthology)]
- AWC36_02105 [iscS]/AWC36_07335 [iscS] activates sseA/AWC36_10080 [TST].
- AWC36_02105 [iscS]/AWC36_07335 [iscS] activates AWC36_17505 [tusA].
- AWC36_17505 [tusA] activates AWC36_20930 [tusD].
- AWC36_20930 [tusD] activates AWC36_20935 [tusC] and AWC36_05315 [tusE].
- AWC36_05315 [tusE] activates mnmA by binding.
- moaD binds AWC36_04385 [moeB].
- moaD activates moaE.
- AWC36_02105 [iscS]/AWC36_07335 [iscS] activates AWC36_04385 [moeB].
- AWC36_20940 [tusB] activates AWC36_20935 [tusC].
- AWC36_02105 [iscS]/AWC36_07335 [iscS] activates AWC36_12970 [thiI].
- AWC36_12970 [thiI] binds AWC36_17175 [thiF].

[Genes]
- mnmA (AWC36_08475): tRNA 2-thiouridine(34) synthase MnmA [K00566; EC 2.8.1.13]
- sseA (AWC36_02150): 3-mercaptopyruvate sulfurtransferase [K01011; EC 2.8.1.1, 2.8.1.2]
- AWC36_10080: sulfurtransferase [K01011; EC 2.8.1.1, 2.8.1.2]
- AWC36_17175: molybdopterin-synthase adenylyltransferase [K03148; EC 2.7.7.73]
- AWC36_12970: tRNA 4-thiouridine(8) synthase ThiI [K03151; EC 2.8.1.4]
- moaE (AWC36_04540): molybdenum cofactor biosynthesis protein MoaE [K03635; EC 2.8.1.12]
- moaD (AWC36_04535): sulfur-carrier protein [K03636]
- moaC (AWC36_04530): cyclic pyranopterin monophosphate synthase accessory protein [K03637; EC 4.6.1.17]
- AWC36_04525: molybdenum cofactor biosynthesis protein [K03638; EC 2.7.7.75]
- moaA (AWC36_04520): cyclic pyranopterin phosphate synthase MoaA [K03639; EC 4.1.99.22]
- mogA (AWC36_22395): molybdopterin adenylyltransferase [K03831; EC 2.7.7.75]
- AWC36_17505: tRNA 2-thiouridine(34) synthase TusA [K04085; EC 2.8.1.-]
- AWC36_02105: cysteine desulfurase IscS [K04487; EC 2.8.1.7]
- AWC36_07335: cysteine desulfurase NifS [K04487; EC 2.8.1.7]
- AWC36_20930: tRNA 2-thiouridine(34) synthase TusD [K07235; EC 2.8.1.-]
- AWC36_20935: sulfur relay protein TusC/DsrF [K07236]
- AWC36_20940: tRNA 2-thiouridine(34) synthase TusB [K07237]
- AWC36_05315: sulfur relay protein TusE [K11179; EC 2.8.1.-]
- AWC36_04385: molybdopterin-synthase adenylyltransferase [K21029; EC 2.7.7.80]

Name of this pathway: Sulfur relay system - Brenneria goodwinii
KEGG pathway bgj04122
Class: Genetic Information Processing > Folding, sorting and degradation

Ubiquitin and ubiquitin-like proteins (Ubls) are signalling messengers that control many cellular functions, such as cell proliferation, apoptosis, and DNA repair. It is suggested that Ub-protein modification evolved from prokaryotic sulfurtransfer systems. Molybdenum cofactor (Moco) and thiamin are sulfur-containing cofactors whose biosynthesis includes a key sulfur transfer step that uses unique sulfur carrier proteins, MoaD and ThiS. Ubiquitin, MoaD, and ThiS are all structurally related proteins whose C-termini are activated through adenylation by homologous E1-like enzymes. s2T biosynthesis may share similar chemistry with Moco and thiamin synthesis. In Saccharomyces cerevisiae, Urm1 and Uba4 function as part of a ubl protein conjugation system, though they have sequence homology to bacterial sulfur-transfer enzymes and the ability to function in sulfur transfer.
